Chorismate biosynthesis in Cronobacter sakazakii ATCC BAA-894

Class: Metabolic intermediate biosynthesis. Proteins placed by automatic annotation (unreviewed entries).

Sub-pathway: chorismate from D-erythrose 4-phosphate and phosphoenolpyruvate
Step 1 of 7: 3-deoxy-7-phosphoheptulonate synthase (EC 2.5.1.54). Genes: ESA_00653 (A7MHW0), ESA_02591 (A7MIX8), ESA_02104 (A7MP12)
  D-erythrose 4-phosphate + phosphoenolpyruvate + H2O = 7-phospho-2-dehydro-3-deoxy-D-arabino-heptonate + phosphate [RHEA:14717]
Step 3 of 7: 3-dehydroquinate dehydratase (EC 4.2.1.10). Genes: aroQ (ESA_03643, A7MNR1)
  3-dehydroquinate = 3-dehydroshikimate + H2O [RHEA:21096]
Step 5 of 7: shikimate kinase (EC 2.7.1.71). Genes: aroK (ESA_04351, A7MKL9)
  shikimate + ATP = 3-phosphoshikimate + ADP + H(+) [RHEA:13121]
